Organism: Amborella trichopoda

Inferred computationally, by protein orthology, from the curated rice pathway; names of forms and residue numbers follow that pathway's proteins.

Steps (the source gives no order; links and order are inferred where one step's product is used by another), forming a cycle whose starting point here is arbitrary:

Step 1: Expression of CCA1
Outputs: LOC18424570
Location: nucleoplasm
Activated by: CK2 alpha:CK2 beta | PIF3:PHYA
Inhibited by: PRR7 | LOC18437545
Where:
  CK2 alpha:CK2 beta = complex of AMTR_s00002p00153790, LOC18421852
  PIF3:PHYA = complex of Ghost homologue of PIF3, PHYA
Next: step 3, step 2

Step 2: Phosphorylation of CCA1
Inputs: LOC18424570 + ATP
Outputs: ADP + phosphorylated LOC18424570
Location: nucleoplasm
Catalysed by: CK2 alpha:CK2 beta, protein serine/threonine kinase activity (EC 2.7.11.-)
Next: step 3

Step 3: Expression of PRR1/TOC1
Outputs: TOC1
Location: nucleoplasm
Inhibited by: LOC18424570
Next: step 4, step 5

Step 4: Expression of CHE
Outputs: LOC18437545
Location: nucleoplasm
Inhibited by: TOC1
Next: step 1

Step 5: ubiquitin mediated degradation of TOC1
Inputs: TOC1
Location: nucleoplasm
Inhibited by: ZTL:GI
Where:
  ZTL:GI = complex of LOC18435565, Ghost homologue of OsGI

Step 6: conversion of active PHYA into inactive PHYA
Inputs: PHYA (active)
Outputs: PHYA (inactive)
Location: cytosol
Next: step 8, step 7

Step 7: conversion of inactive PHYA into active PHYA
Inputs: PHYA (inactive)
Outputs: PHYA (active)
Location: cytosol
Next: step 8, step 6

Step 8: translocation of PHYA from cytosol to nucleoplasm
Inputs: PHYA [cytosol]
Outputs: PHYA [nucleoplasm]

Step 9: conversion of active PHYB into inactive PHYB
Inputs: LOC18431258 (active)
Outputs: LOC18431258 (inactive)
Location: cytosol
Activated by: Far-red light
Where:
  Far-red light = photon
Next: step 11, step 10

Step 10: conversion of inactive PHYB into active PHYB
Inputs: LOC18431258 (inactive)
Outputs: LOC18431258 (active)
Location: cytosol
Activated by: Red light
Where:
  Red light = photon
Next: step 11, step 9

Step 11: translocation of PHYB from cytosol to nucleoplasm
Inputs: LOC18431258 [cytosol]
Outputs: LOC18431258 [nucleoplasm]

Step 12: Activation of CRY
Outputs: CRY
Location: nucleoplasm
Activated by: Blue light
Where:
  CRY = any of CRY1, CRY2
  Blue light = photon
Next: step 13

Step 13: Formation of COP1:SPA1 complex
Inputs: COP1 + LOC18429848
Outputs: COP1:SPA1
Location: nucleoplasm
Inhibited by: CRY
Where:
  COP1:SPA1 = complex of COP1, LOC18429848
Next: step 14

Step 14: ubiquitin mediated degradation of HY5
Inputs: HY5
Location: nucleoplasm
Inhibited by: COP1:SPA1

Genes (14): AMTR_s00002p00153790, COP1, CRY1, CRY2, HY5, LOC18421852, LOC18424570, LOC18429848, LOC18431258, LOC18435565, LOC18437545, PHYA, PRR7, TOC1

Pathway: Circadian rhythm
Plant Reactome R-ATR-8933811; GO: circadian rhythm (GO:0007623)